Organism: Terrimicrobium sacchariphilum. Proteins placed by automatic annotation (unreviewed entries).

Member: cellulose synthase (UDP-forming) (EC 2.4.1.12). Genes: TSACC_22443 (A0A146G980)
  [(1->4)-beta-D-glucosyl](n) + UDP-alpha-D-glucose = [(1->4)-beta-D-glucosyl](n+1) + UDP + H(+) [RHEA:19929]
Other members. Genes: TSACC_22440 (A0A146GBR1)

Pathway: bacterial cellulose biosynthesis (glycan metabolism) in Terrimicrobium sacchariphilum.
